Gluconeogenesis in Rubripirellula amarantea

Class: Carbohydrate biosynthesis. Proteins placed by automatic annotation (unreviewed entries).

Member: phosphoenolpyruvate carboxykinase (GTP) (EC 4.1.1.32). Genes: pckG (Pla22_33110, A0A5C5WIK3)
  oxaloacetate + GTP = phosphoenolpyruvate + GDP + CO2 [RHEA:10388]
Member: pyruvate, water dikinase (EC 2.7.9.2). Genes: ppsA (Pla22_50430, A0A5C5WD40)
  pyruvate + ATP + H2O = phosphoenolpyruvate + AMP + phosphate + 2 H(+) [RHEA:11364]
Member: glucose-6-phosphate isomerase (EC 5.3.1.9). Genes: pgi_2 (Pla22_06710, A0A5C5WSJ0)
  alpha-D-glucose 6-phosphate = beta-D-fructose 6-phosphate [RHEA:11816]
Member: triose-phosphate isomerase (EC 5.3.1.1). Genes: tpiA (Pla22_12460, A0A5C5WS30)
  D-glyceraldehyde 3-phosphate = dihydroxyacetone phosphate [RHEA:18585]
